Path2Models BMID000000140258: Carotenoid biosynthesis
Organism: Branchiostoma floridae
1 reaction and 1 gene.
The model assigns no subsystems; reactions are grouped by the KEGG pathway of their KEGG reaction, so a group may be only a fragment of its pathway. Arrows are two-way because the pipeline did not curate directions.

- 2 Farnesyl diphosphate ⇌ diphosphate(3-) + presqualene diphosphate in the intracellular. farnesyl-diphosphate:farnesyl-diphosphate farnesyltransferase (EC 2.5.1.-, 2.5.1.103, 2.5.1.21, 2.5.1.96), encoded by BRAFLDRAFT_198742. KEGG R00702.